Pathway: Nitrogen metabolism - Corynebacterium simulans
KEGG pathway csp00910
Organism: Corynebacterium simulans (Prokaryotes > Bacteria > Actinomycetota > Corynebacterium)
The steps and any description are KEGG's general ones. This genome's genes are matched to them by orthology.
Class: Metabolism > Energy metabolism

## Denitrification, nitrate => nitrogen (module M00529, partly present)
1. Nitrate <=> Nitrite. Nitrite + Acceptor + H2O <=> Nitrate + Reduced acceptor (R00798, EC 1.7.99.-). Catalysed by nitrate reductase / nitrite oxidoreductase, alpha subunit: WM42_0300; nitrate reductase / nitrite oxidoreductase, beta subunit: narH (WM42_0301); nitrate reductase gamma subunit: narI (WM42_0303).
2. Nitrite => Nitric oxide. Nitric oxide + H2O + Ferricytochrome c <=> Nitrite + Ferrocytochrome c + H+ (R00783, EC 1.7.2.1). Catalysed by nitrite reductase (NO-forming): WM42_0304. Alternatively: Nitric oxide + H2O + Oxidized azurin <=> Nitrite + Reduced azurin + H+ (R00785, EC 1.7.2.1). Catalysed by nitrite reductase (NO-forming): WM42_0304.
3. Nitric oxide => Nitrous oxide. 2 Nitric oxide + 2 Ferrocytochrome c + 2 H+ <=> Nitrous oxide + 2 Ferricytochrome c + H2O (R00294, EC 1.7.2.5). Catalysed by nitric oxide reductase subunit B: WM42_0850.
4. Nitrous oxide => Nitrogen. Reaction R02804. No gene is listed for this step.

## Further reactions
Nitrate => Nitrite. Nitrate + Hydroquinone <=> Nitrite + Quinone + H2O (R09497, EC 1.7.5.1). Catalysed by nitrate reductase / nitrite oxidoreductase, alpha subunit: WM42_0300; nitrate reductase / nitrite oxidoreductase, beta subunit: narH; nitrate reductase gamma subunit: narI.
Carbamoyl phosphate => Carbamate. ATP + Carbamate <=> ADP + Carbamoyl phosphate (R01395, EC 2.7.2.2). Catalysed by carbamate kinase: arcC (WM42_2631).
Ammonia => L-Glutamine. ATP + L-Glutamate + Ammonia <=> ADP + Orthophosphate + L-Glutamine (R00253, EC 6.3.1.2). Catalysed by glutamine synthetase: WM42_2232, WM42_2220.
L-Glutamate <=> Ammonia. L-Glutamate + NADP+ + H2O <=> 2-Oxoglutarate + Ammonia + NADPH + H+ (R00248, EC 1.4.1.4). Catalysed by glutamate dehydrogenase (NADP+): WM42_2343.
CO2 => HCO3-. HCO3- + H+ <=> CO2 + H2O (R10092, EC 4.2.1.1). Catalysed by carbonic anhydrase: cynT (WM42_1778).
2-Nitropropane => Nitrite. Ethylnitronate + Oxygen + Reduced FMN <=> Acetaldehyde + Nitrite + FMN + H2O (R00025, EC 1.13.12.16). Catalysed by nitronate monooxygenase: WM42_0487.

## Other genes on the map
WM42_0299: major Facilitator Superfamily protein [K02575]
